Primary bile acid biosynthesis in Glaciecola sp. (strain 4H-3-7+YE-5)
Subsystem of Path2Models BMID000000140999, a genome-scale metabolic model of Glaciecola sp. (strain 4H-3-7+YE-5). It holds 1 reaction.
The model assigns no subsystems; reactions are grouped by the KEGG pathway of their KEGG reaction, so a group may be only a fragment of its pathway. Arrows are two-way because the pipeline did not curate directions.

- glycocholate + H2O <=> glycine + cholate in the intracellular. Glycocholate amidohydrolase (EC 3.5.1.24), no gene assigned.